Fluorobenzoate degradation - Serratia nevei
KEGG pathway snev00364
Organism: Serratia nevei (Prokaryotes > Bacteria > Enterobacteria > Serratia)
The steps and any description are KEGG's general ones. This genome's genes are matched to them by orthology.
Class: Metabolism > Xenobiotics biodegradation and metabolism

Reactions:
5-Fluoromuconolactone => 2-Maleylacetate. 5-Fluoromuconolactone + H2O <=> 2-Maleylacetate + Hydrofluoric acid (R08120, EC 3.1.1.45). Catalysed by carboxymethylenebutenolidase: OI978_05385.
4-Fluoromuconolactone => 2-Maleylacetate. 4-Fluoromuconolactone + H2O <=> 2-Maleylacetate + Hydrofluoric acid (R08121, EC 3.1.1.45). Catalysed by carboxymethylenebutenolidase: OI978_05385.
